Organism: Kalanchoe marnieriana
Source: PlantRegMap
Method: promoter scan with the factor's binding motif, no further support

Genes with the motif in their promoter (396):
Kalax.0001s0055, Kalax.0001s0056, Kalax.0001s0260, Kalax.0002s0019, Kalax.0002s0190, Kalax.0002s0297, Kalax.0003s0149, Kalax.0003s0268, Kalax.0004s0163, Kalax.0004s0175, Kalax.0004s0326, Kalax.0005s0036, Kalax.0005s0249, Kalax.0006s0181, Kalax.0006s0224, Kalax.0006s0236, Kalax.0006s0242, Kalax.0006s0273, Kalax.0008s0034, Kalax.0008s0127, Kalax.0009s0031, Kalax.0009s0039, Kalax.0009s0151, Kalax.0009s0246, Kalax.0010s0004,
Kalax.0010s0038, Kalax.0010s0144, Kalax.0010s0170, Kalax.0010s0171, Kalax.0010s0194, Kalax.0011s0097, Kalax.0011s0099, Kalax.0011s0163, Kalax.0011s0207, Kalax.0011s0208, Kalax.0012s0054, Kalax.0012s0190, Kalax.0013s0075, Kalax.0013s0145, Kalax.0013s0147, Kalax.0014s0186, Kalax.0016s0003, Kalax.0016s0102, Kalax.0016s0114, Kalax.0016s0145, Kalax.0016s0157, Kalax.0017s0167, Kalax.0018s0178, Kalax.0018s0181, Kalax.0019s0145,
Kalax.0020s0160, Kalax.0020s0171, Kalax.0021s0049, Kalax.0022s0200, Kalax.0023s0080, Kalax.0023s0083, Kalax.0024s0046, Kalax.0024s0140, Kalax.0024s0144, Kalax.0024s0160, Kalax.0026s0007, Kalax.0026s0023, Kalax.0027s0038, Kalax.0027s0070, Kalax.0027s0146, Kalax.0028s0037, Kalax.0028s0120, Kalax.0028s0139, Kalax.0028s0193, Kalax.0029s0078, Kalax.0029s0079, Kalax.0030s0147, Kalax.0030s0148, Kalax.0032s0036, Kalax.0032s0119,
Kalax.0033s0088, Kalax.0033s0106, Kalax.0033s0142, Kalax.0034s0077, Kalax.0034s0137, Kalax.0035s0022, Kalax.0035s0105, Kalax.0036s0033, Kalax.0037s0042, Kalax.0037s0043, Kalax.0039s0051, Kalax.0039s0063, Kalax.0039s0167, Kalax.0040s0013, Kalax.0040s0055, Kalax.0041s0025, Kalax.0041s0101, Kalax.0042s0060, Kalax.0044s0071, Kalax.0046s0034, Kalax.0049s0036, Kalax.0049s0130, Kalax.0055s0038, Kalax.0056s0057, Kalax.0056s0115,
Kalax.0058s0012, Kalax.0058s0096, Kalax.0059s0055, Kalax.0060s0025, Kalax.0060s0047, Kalax.0061s0083, Kalax.0061s0159, Kalax.0061s0160, Kalax.0062s0043, Kalax.0062s0101, Kalax.0063s0007, Kalax.0064s0072, Kalax.0065s0102, Kalax.0066s0022, Kalax.0066s0078, Kalax.0067s0095, Kalax.0068s0040, Kalax.0070s0066, Kalax.0071s0006, Kalax.0071s0007, Kalax.0072s0051, Kalax.0073s0090, Kalax.0077s0057, Kalax.0077s0074, Kalax.0080s0004,
Kalax.0080s0024, Kalax.0080s0025, Kalax.0083s0003, Kalax.0083s0029, Kalax.0086s0038, Kalax.0087s0065, Kalax.0089s0001, Kalax.0090s0012, Kalax.0092s0005, Kalax.0093s0025, Kalax.0097s0020, Kalax.0097s0047, Kalax.0100s0003, Kalax.0102s0018, Kalax.0102s0077, Kalax.0104s0008, Kalax.0105s0066, Kalax.0108s0007, Kalax.0115s0022, Kalax.0116s0055, Kalax.0117s0009, Kalax.0117s0038, Kalax.0120s0035, Kalax.0126s0041, Kalax.0131s0047,
Kalax.0132s0053, Kalax.0132s0060, Kalax.0132s0061, Kalax.0134s0040, Kalax.0136s0070, Kalax.0138s0046, Kalax.0145s0004, Kalax.0147s0007, Kalax.0148s0021, Kalax.0148s0048, Kalax.0155s0052, Kalax.0156s0066, Kalax.0163s0030, Kalax.0163s0031, Kalax.0164s0026, Kalax.0164s0057, Kalax.0165s0039, Kalax.0165s0058, Kalax.0167s0022, Kalax.0170s0026, Kalax.0170s0031, Kalax.0176s0003, Kalax.0176s0035, Kalax.0177s0054, Kalax.0178s0047,
Kalax.0178s0091, Kalax.0178s0092, Kalax.0179s0012, Kalax.0179s0013, Kalax.0179s0078, Kalax.0181s0004, Kalax.0187s0011, Kalax.0187s0013, Kalax.0189s0030, Kalax.0190s0003, Kalax.0196s0002, Kalax.0196s0073, Kalax.0205s0061, Kalax.0214s0009, Kalax.0217s0079, Kalax.0226s0012, Kalax.0226s0014, Kalax.0229s0072, Kalax.0229s0073, Kalax.0230s0011, Kalax.0231s0023, Kalax.0232s0013, Kalax.0235s0002, Kalax.0236s0005, Kalax.0237s0050,
Kalax.0238s0061, Kalax.0242s0010, Kalax.0243s0008, Kalax.0245s0019, Kalax.0249s0012, Kalax.0253s0057, Kalax.0255s0037, Kalax.0255s0040, Kalax.0256s0009, Kalax.0263s0043, Kalax.0271s0019, Kalax.0274s0040, Kalax.0278s0025, Kalax.0280s0011, Kalax.0280s0012, Kalax.0280s0022, Kalax.0283s0030, Kalax.0286s0021, Kalax.0286s0043, Kalax.0287s0014, Kalax.0290s0025, Kalax.0291s0035, Kalax.0292s0046, Kalax.0296s0039, Kalax.0297s0054,
Kalax.0297s0055, Kalax.0300s0002, Kalax.0302s0049, Kalax.0303s0007, Kalax.0304s0009, Kalax.0307s0043, Kalax.0310s0007, Kalax.0314s0006, Kalax.0325s0027, Kalax.0329s0046, Kalax.0332s0021, Kalax.0338s0004, Kalax.0340s0016, Kalax.0351s0020, Kalax.0351s0052, Kalax.0353s0030, Kalax.0354s0015, Kalax.0356s0037, Kalax.0357s0003, Kalax.0375s0023, Kalax.0375s0031, Kalax.0383s0027, Kalax.0389s0023, Kalax.0393s0009, Kalax.0394s0028,
Kalax.0395s0010, Kalax.0401s0017, Kalax.0404s0020, Kalax.0405s0022, Kalax.0407s0030, Kalax.0408s0045, Kalax.0408s0046, Kalax.0409s0010, Kalax.0409s0016, Kalax.0409s0033, Kalax.0411s0029, Kalax.0414s0005, Kalax.0415s0003, Kalax.0420s0016, Kalax.0433s0005, Kalax.0435s0007, Kalax.0435s0036, Kalax.0435s0037, Kalax.0437s0005, Kalax.0441s0037, Kalax.0442s0019, Kalax.0449s0001, Kalax.0451s0037, Kalax.0466s0003, Kalax.0472s0018,
Kalax.0475s0016, Kalax.0477s0022, Kalax.0477s0025, Kalax.0477s0026, Kalax.0485s0012, Kalax.0491s0008, Kalax.0491s0014, Kalax.0492s0039, Kalax.0493s0015, Kalax.0493s0043, Kalax.0503s0020, Kalax.0505s0017, Kalax.0505s0019, Kalax.0512s0027, Kalax.0513s0004, Kalax.0513s0023, Kalax.0516s0021, Kalax.0524s0021, Kalax.0528s0009, Kalax.0536s0001, Kalax.0545s0002, Kalax.0547s0002, Kalax.0550s0010, Kalax.0555s0020, Kalax.0555s0031,
Kalax.0558s0017, Kalax.0558s0027, Kalax.0562s0007, Kalax.0563s0010, Kalax.0563s0024, Kalax.0573s0009, Kalax.0579s0021, Kalax.0582s0011, Kalax.0585s0003, Kalax.0592s0020, Kalax.0592s0021, Kalax.0593s0021, Kalax.0594s0006, Kalax.0596s0016, Kalax.0600s0005, Kalax.0605s0011, Kalax.0618s0015, Kalax.0623s0021, Kalax.0641s0010, Kalax.0643s0030, Kalax.0644s0010, Kalax.0646s0015, Kalax.0655s0019, Kalax.0669s0008, Kalax.0670s0020,
Kalax.0672s0005, Kalax.0672s0032, Kalax.0672s0033, Kalax.0684s0008, Kalax.0688s0002, Kalax.0720s0005, Kalax.0721s0012, Kalax.0741s0014, Kalax.0764s0016, Kalax.0777s0011, Kalax.0793s0030, Kalax.0820s0017, Kalax.0822s0002, Kalax.0871s0005, Kalax.0882s0015, Kalax.0893s0012, Kalax.0895s0002, Kalax.0911s0007, Kalax.0911s0010, Kalax.0912s0008, Kalax.0920s0005, Kalax.0920s0008, Kalax.0928s0009, Kalax.0943s0004, Kalax.0948s0003,
Kalax.0958s0008, Kalax.0960s0003, Kalax.0970s0002, Kalax.0978s0005, Kalax.0978s0006, Kalax.0984s0007, Kalax.0985s0003, Kalax.0989s0017, Kalax.0998s0004, Kalax.0998s0005, Kalax.1015s0008, Kalax.1015s0010, Kalax.1020s0006, Kalax.1027s0002, Kalax.1035s0006, Kalax.1035s0007, Kalax.1046s0007, Kalax.1080s0013, Kalax.1088s0007, Kalax.1116s0001, Kalax.1152s0003, Kalax.1202s0002, Kalax.1205s0005, Kalax.1237s0001, Kalax.1246s0006,
Kalax.1250s0002, Kalax.1253s0004, Kalax.1257s0001, Kalax.1264s0002, Kalax.1280s0005, Kalax.1366s0001, Kalax.1369s0003, Kalax.1380s0002, Kalax.1386s0005, Kalax.1389s0003, Kalax.1392s0004, Kalax.1414s0001, Kalax.1430s0002, Kalax.1430s0003, Kalax.1538s0001, Kalax.1569s0002, Kalax.1649s0003, Kalax.1824s0001, Kalax.1831s0001, Kalax.2587s0001, Kalax.2834s0001

Regulon: Kalax.0187s0027 targets
